MapMan bin: Solute transport > carrier-mediated transport > plastidial iron permease (PIC1)
Species: Secale cereale
Database: MapMan bin assignment (PLAZA 5.0)
Identifier: 24.2.24
Parent bin: Solute transport > carrier-mediated transport

Genes assigned to this bin (2):
- GWHGASIY031667
- GWHGASIY001316
